Organism: Acidisoma PAMC 29798, genome GCF_030252425.1 (Alphaproteobacteria); 2 of 12 orthologous groups of one pathway present.

- CpaF, Flp/Tad pilus assembly ATPase CpaF/TadA (COG4962): QP803_RS22550 (WP_284948045.1, 351 aa)
- TadD, Flp/Tad pilus assembly pilotin TadD, contains TPR repeats (COG5010): QP803_RS01050 (WP_284945832.1, 523 aa), QP803_RS14330 (WP_284944147.1, 517 aa), QP803_RS23485 (WP_284948305.1, 750 aa)
Not found in this genome: CpaA (COG4960), CpaB (COG3745), CpaC (COG4964), CpaE (COG4963), Flp (COG3847), RcpB (COG6008), TadB (COG4965), TadC (COG2064), TadE (COG4961), TadF (COG6007)

Pathway or system: Flp/Tad pili.
